L-proline biosynthesis in Plesiomonas shigelloides 302-73

Class: Amino-acid biosynthesis. Proteins placed by automatic annotation (unreviewed entries).

Sub-pathway: L-glutamate 5-semialdehyde from L-glutamate
Step 1 of 2: glutamate 5-kinase (EC 2.7.2.11). Genes: proB (PLESHI_13388, R8ANN4)
  L-glutamate + ATP = L-glutamyl 5-phosphate + ADP [RHEA:14877]
Step 2 of 2: glutamate-5-semialdehyde dehydrogenase (EC 1.2.1.41). Genes: proA (PLESHI_13383, R8ANJ1)
  L-glutamate 5-semialdehyde + phosphate + NADP(+) = L-glutamyl 5-phosphate + NADPH + H(+) [RHEA:19541]

Sub-pathway: L-proline from L-glutamate 5-semialdehyde
Step 1 of 1: pyrroline-5-carboxylate reductase (EC 1.5.1.2). Genes: proC (PLESHI_14803, R8AMF2)
  L-proline + NAD(+) = (S)-1-pyrroline-5-carboxylate + NADH + 2 H(+) [RHEA:14105]
  L-proline + NADP(+) = (S)-1-pyrroline-5-carboxylate + NADPH + 2 H(+) [RHEA:14109]
